Organism: Brassica napus. Proteins placed by automatic annotation (unreviewed entries).

Sub-pathway: prephenate from chorismate
Step 1 of 1: chorismate mutase (EC 5.4.99.5). Genes: BnaA07g24300D (GSBRNA2T00124311001, A0A078F1R8), BnaA09g02570D (GSBRNA2T00009818001, A0A078G3K2), BnaC02g00030D (GSBRNA2T00069052001, A0A078HQM7), BnaC06g30540D (GSBRNA2T00071966001, A0A078HT56), BnaC06g43480D (GSBRNA2T00003604001, A0A078INK0)
  chorismate = prephenate [RHEA:13897]

Pathway: prephenate biosynthesis (metabolic intermediate biosynthesis) in Brassica napus.
